RNA biosynthesis > transcriptional regulation > C2C2 transcription factor superfamily
Triticum dicoccoides, MapMan bin assignment (PLAZA 5.0)

Identifier: 15.5.1
Parent bin: RNA biosynthesis > transcriptional regulation
Child terms with annotated genes: RNA biosynthesis > transcriptional regulation > C2C2 transcription factor superfamily > transcription factor (BBX-DBB) (15); RNA biosynthesis > transcriptional regulation > C2C2 transcription factor superfamily > transcription factor (BBX-CO) (20); RNA biosynthesis > transcriptional regulation > C2C2 transcription factor superfamily > GATA trancription factor families (42); RNA biosynthesis > transcriptional regulation > C2C2 transcription factor superfamily > transcription factor (YABBY) (14); RNA biosynthesis > transcriptional regulation > C2C2 transcription factor superfamily > transcription factor (DOF) (41)

RNA biosynthesis > transcriptional regulation > C2C2 transcription factor superfamily > transcription factor (BBX-DBB) (15):
- LOC119275353 (B-box zinc finger protein 22-like)
- LOC119302573 (B-box zinc finger protein 18-like)
- LOC119311247 (B-box zinc finger protein 18-like)
- LOC119334407 (B-box zinc finger protein 20-like)
- LOC119342150 (B-box zinc finger protein 20-like)
- LOC119365054 (B-box zinc finger protein 20-like)
- TRIDC2AG053010
- TRIDC6AG019710
- TRIDC6AG033520
- TRIDC6AG036940
- TRIDC6BG025750
- TRIDC6BG039900
- TRIDC6BG043720
- TRIDC7AG012640
- TRIDC7BG000850

RNA biosynthesis > transcriptional regulation > C2C2 transcription factor superfamily > transcription factor (BBX-CO) (20):
- LOC119315252 (protein CHLOROPLAST IMPORT APPARATUS 2-like)
- LOC119317711 (zinc finger protein CONSTANS-LIKE 10-like)
- LOC119317764 (zinc finger protein CONSTANS-LIKE 16-like)
- LOC119322724 (protein CHLOROPLAST IMPORT APPARATUS 2-like)
- LOC119324607 (zinc finger protein CONSTANS-LIKE 9-like)
- LOC119331241 (zinc finger protein CONSTANS-LIKE 9-like)
- LOC119337507 (protein CHLOROPLAST IMPORT APPARATUS 2-like)
- LOC119337727 (zinc finger protein CONSTANS-LIKE 9-like)
- LOC119340844 (zinc finger protein CONSTANS-LIKE 16-like)
- TRIDC2AG014410
- TRIDC4AG020160
- TRIDC4AG041890
- TRIDC4BG007110
- TRIDC4BG028440
- TRIDC6BG040430
- TRIDC6BG052290
- TRIDC7AG025990
- TRIDC7AG034350
- TRIDC7AG058750
- TRIDC7BG025530

RNA biosynthesis > transcriptional regulation > C2C2 transcription factor superfamily > GATA trancription factor families (42):
- TRIDC5AG003020
- LOC119330138 (protein CYTOKININ-RESPONSIVE GATA TRANSCRIPTION FACTOR 1-like)
- LOC119287388 (GATA transcription factor 12-like)
- TRIDC4BG004620
- LOC119304294 (GATA transcription factor 2-like)
- LOC119271631 (GATA transcription factor 20-like)
- TRIDC2AG055910
- TRIDC4BG010100
- LOC119357353 (GATA transcription factor 26-like)
- TRIDC2AG056640
- LOC119314999 (protein CYTOKININ-RESPONSIVE GATA TRANSCRIPTION FACTOR 1-like)
- LOC119276829 (GATA transcription factor 12-like)
- TRIDC3AG040840
- LOC119292239 (GATA transcription factor 2-like)
- TRIDC6AG036880
- LOC119279031 (GATA transcription factor 15-like)
- TRIDC7AG058890
- LOC119308115 (suppressor of ferric uptake 1-like)
- LOC119339971 (GATA transcription factor 2-like)
- TRIDC3AG076030
- TRIDC4AG055740
- LOC119324763 (protein CYTOKININ-RESPONSIVE GATA TRANSCRIPTION FACTOR 1-like)
- LOC119365052 (GATA transcription factor 5-like)
- TRIDC4AG039160
- LOC119337707 (protein CYTOKININ-RESPONSIVE GATA TRANSCRIPTION FACTOR 1-like)
- TRIDC7BG051640
- TRIDC4AG034400
- TRIDC6AG015740
- TRIDC6BG043710
- TRIDC4BG052680
- TRIDC4BG015420
- TRIDC4AG054420
- TRIDC1BG018220
- TRIDC5AG020080
- TRIDC1AG016750
- LOC119312638 (GATA transcription factor 15-like)
- TRIDC2BG090570
- TRIDC2BG059510
- LOC119276003 (GATA transcription factor 2-like)
- TRIDC1BG057210
- TRIDC4AG044200
- TRIDC6BG021530

RNA biosynthesis > transcriptional regulation > C2C2 transcription factor superfamily > transcription factor (YABBY) (14):
LOC119271260 LOC119284929 LOC119298877 LOC119307163 LOC119317267 LOC119326126 LOC119336909 LOC119355894 LOC119365034 TRIDC2AG033700 TRIDC2BG038350 TRIDC4BG042970 TRIDC5AG054330 TRIDC5BG058290

RNA biosynthesis > transcriptional regulation > C2C2 transcription factor superfamily > transcription factor (DOF) (41):
TRIDC4BG049200, LOC119276796, LOC119353232, TRIDC5BG014380, TRIDC2BG085950, TRIDC1AG040840, LOC119268846, LOC119301928, TRIDC5AG058390, TRIDC3BG086720, LOC119317410, TRIDC1AG026090, LOC119297215, TRIDC5AG012440, LOC119275780, TRIDC1AG049610, LOC119362356, TRIDC1BG030910, TRIDC4AG002410, LOC119267915, LOC119365185, TRIDC3BG060730, LOC119272048, TRIDC4BG037080, TRIDC3BG049630,
LOC119267998, TRIDC1AG004020, LOC119310419, TRIDC3AG013120, LOC119272364, TRIDC5BG073670, TRIDC5AG068420, TRIDC5BG062570, TRIDC1BG004980, LOC119324123, TRIDC6AG041990, LOC119305424, TRIDC1BG046510, TRIDC3BG017570, TRIDC2BG085930, TRIDC2AG058120
